Methionine Metabolism in Sulfuricella denitrificans skB26
Subsystem of EMBL GEMs Sulfuricella denitrificans skB26, a genome-scale metabolic model of Sulfuricella denitrificans skB26. It holds 19 reactions and 14 genes.
The model file names no subsystems; reactions are grouped by the subsystem or pathway that their identifiers have in BiGG, VMH, KEGG or MetaCyc, so a group may be only a fragment of its pathway.

1. Homoserine O trans acetylase (HSERTA), EC 2.3.1.31
   Acetyl-CoA + L-Homoserine ⇌ Coenzyme A + O Acetyl L homoserine  (cytosol)
   Genes: WP_009207119.1 and WP_009207120.1

2. O acetylhomoserine  thiol  lyase (AHSERL2), EC 2.5.1.49
   Hydrogen sulfide + O Acetyl L homoserine → Acetate + H+ + L-Homocysteine  (cytosol)
   Genes: WP_009207058.1

3. Adenosylhomocysteinase (AHCi), EC 3.3.1.1
   S-Adenosyl-L-homocysteine + H2O ⇌ Adenosine + L-Homocysteine  (cytosol)
   Genes: WP_041673292.1

4. Methionine synthase (METS), EC 2.1.1.13
   5-Methyltetrahydrofolate + L-Homocysteine → H+ + L-Methionine + 5,6,7,8-Tetrahydrofolate  (cytosol)
   Genes: WP_009204916.1 or WP_009206982.1

5. Methionine adenosyltransferase (METAT), EC 2.5.1.6
   ATP + H2O + L-Methionine → S-Adenosyl-L-methionine + Phosphate + Diphosphate  (cytosol)
   Genes: WP_009206899.1

6. Cytosine 5 methyltransferase (CYTOM), EC 2.1.1.37
   S-Adenosyl-L-methionine + Cytosine ⇌ S-Adenosyl-L-homocysteine + H+ + 5-Methylcytosine  (cytosol)

7. Methionine g lyase (METGL), EC 4.4.1.11
   H2O + L-Methionine → 2-Oxobutanoate + Ammonium + Methanethiol  (cytosol)
   Genes: WP_009207058.1

8. Methionine oxidation (spontaneous) (METOX1s)
   Hydrogen peroxide + L-Methionine → H2O + L-Methionine Sulfoxide  (cytosol)
   Genes: none (spontaneous)

9. L-methionine-S-oxide reductase (METSOXR1), EC 1.8.4.14
   L-Methionine Sulfoxide + Reduced thioredoxin → H2O + L-Methionine + Oxidized thioredoxin  (cytosol)
   Genes: WP_009205383.1 or WP_009207509.1 or (WP_009205383.1 and WP_009206476.1) or (WP_009205383.1 and WP_009207550.1)

10. Methionine oxidation 2 (spontaneous) (METOX2s)
   Hydrogen peroxide + L-Methionine → H2O + L-methionine-R-sulfoxide  (cytosol)
   Genes: none (spontaneous)

11. L-methionine-R-sulfoxide reductase (METSOXR2), EC 1.8.4.14
   L-methionine-R-sulfoxide + Reduced thioredoxin → H2O + L-Methionine + Oxidized thioredoxin  (cytosol)
   Genes: WP_009207509.1 or (WP_009206476.1 and WP_009207627.1) or (WP_009207550.1 and WP_009207627.1)

12. METS (METS_1), EC 2.1.1.13
   5-Methyltetrahydrofolate + L-Homocysteine → L-Methionine + 5,6,7,8-Tetrahydrofolate  (cytosol)
   Genes: WP_009206982.1

13. Metb1 (METB1), EC 2.5.1.48
   L-Cysteine + O Acetyl L homoserine → Acetate + L-Cystathionine + H+  (cytosol)
   Genes: WP_009207058.1

14. Cystathionine g lyase (CYSTGL), EC 4.4.1.1
   L-Cystathionine + H2O → 2-Oxobutanoate + L-Cysteine + Ammonium  (cytosol)
   Genes: WP_009207058.1

15. O-succinylhomoserine lyase (L-cysteine) (SHSL1), EC 2.5.1.48
   L-Cysteine + O-Succinyl-L-homoserine → L-Cystathionine + H+ + Succinate  (cytosol)
   Genes: WP_009207058.1 or (WP_009206321.1 and WP_009207058.1)

16. Cystathionine b-lyase (CYSTL), EC 4.4.1.8
   L-Cystathionine + H2O → L-Homocysteine + Ammonium + Pyruvate  (cytosol)
   Genes: WP_009206868.1

17. Homoserine O-succinyltransferase (HSST), EC 2.3.1.46
   L-Homoserine + Succinyl-CoA → Coenzyme A + O-Succinyl-L-homoserine  (cytosol)

18. O-succinylhomoserine lyase (H2S) (SHSL2r), EC 2.5.1.48
   Hydrogen sulfide + O-Succinyl-L-homoserine → H+ + L-Homocysteine + Succinate  (cytosol)
   Genes: WP_009207058.1

19. O succinylhomoserine lyase  elimination   reversible (SHSL4r), EC 4.2.99.9
   H2O + O-Succinyl-L-homoserine → 2-Oxobutanoate + H+ + Ammonium + Succinate  (cytosol)
   Genes: WP_009207058.1 or (WP_009206321.1 and WP_009207058.1)

Genes: WP_041673292.1, WP_009207058.1, WP_009206868.1, WP_009207119.1, WP_009207120.1, WP_009206899.1, WP_009204916.1, WP_009206982.1, WP_009205383.1, WP_009207509.1, WP_009206476.1, WP_009207550.1, WP_009207627.1, WP_009206321.1